A KEGG organism pathway
Organism: Rhodocytophaga rosea (Prokaryotes > Bacteria > Bacteroidota > Rhodocytophaga)
Derived from the reference map by orthology, which does not show that the pathway is active here.

Reaction sequence 1
1) L-Valine <=> 3-Methyl-2-oxobutanoic acid. L-Valine + 2-Oxoglutarate <=> 3-Methyl-2-oxobutanoic acid + L-Glutamate (R01214, EC 2.6.1.42). Catalysed by branched-chain amino acid aminotransferase: GXP67_07330, GXP67_11310, GXP67_22725, GXP67_32430.
2) 3-Methyl-2-oxobutanoic acid => 2-Dehydropantoate. 5,10-Methylenetetrahydrofolate + 3-Methyl-2-oxobutanoic acid + H2O <=> Tetrahydrofolate + 2-Dehydropantoate (R01226, EC 2.1.2.11). Catalysed by 3-methyl-2-oxobutanoate hydroxymethyltransferase: panB (GXP67_29985).
3) 2-Dehydropantoate <=> (R)-Pantoate. (R)-Pantoate + NADP+ <=> 2-Dehydropantoate + NADPH + H+ (R02472, EC 1.1.1.169). Catalysed by 2-dehydropantoate 2-reductase: GXP67_12230, GXP67_31135.
4) New starting compound: L-Aspartate => beta-Alanine. L-Aspartate <=> beta-Alanine + CO2 (R00489, EC 4.1.1.11). Catalysed by aspartate 1-decarboxylase: GXP67_16640.
5) (R)-Pantoate + beta-Alanine => Pantothenate. ATP + (R)-Pantoate + beta-Alanine <=> AMP + Diphosphate + Pantothenate (R02473, EC 6.3.2.1). Catalysed by pantoate--beta-alanine ligase: GXP67_16565.

Reaction sequence 2
1) Pantothenate => D-4'-Phosphopantothenate. ATP + Pantothenate <=> ADP + D-4'-Phosphopantothenate (R03018, EC 2.7.1.33). Catalysed by type III pantothenate kinase: GXP67_18785.
2) D-4'-Phosphopantothenate => (R)-4'-Phosphopantothenoyl-L-cysteine. CTP + D-4'-Phosphopantothenate + L-Cysteine <=> CMP + Diphosphate + (R)-4'-Phosphopantothenoyl-L-cysteine (R04231, EC 6.3.2.5). Catalysed by phosphopantothenoylcysteine decarboxylase / phosphopantothenate---cysteine ligase: coaBC (GXP67_25370).
3) (R)-4'-Phosphopantothenoyl-L-cysteine => Pantetheine 4'-phosphate. (R)-4'-Phosphopantothenoyl-L-cysteine <=> Pantetheine 4'-phosphate + CO2 (R03269, EC 4.1.1.36). Catalysed by phosphopantothenoylcysteine decarboxylase / phosphopantothenate---cysteine ligase: coaBC.
4) Pantetheine 4'-phosphate <=> Dephospho-CoA. ATP + Pantetheine 4'-phosphate <=> Diphosphate + Dephospho-CoA (R03035, EC 2.7.7.3). Catalysed by pantetheine-phosphate adenylyltransferase: GXP67_34180.
5) Dephospho-CoA => CoA. ATP + Dephospho-CoA <=> ADP + CoA (R00130, EC 2.7.1.24). Catalysed by dephospho-CoA kinase: GXP67_25900.

Further reactions
  CoA + Apo-[acyl-carrier protein] => Acyl-carrier protein + Adenosine 3',5'-bisphosphate. CoA + Apo-[acyl-carrier protein] <=> Adenosine 3',5'-bisphosphate + Acyl-carrier protein (R01625, EC 2.7.8.-). Catalysed by 4'-phosphopantetheinyl transferase: GXP67_23255, GXP67_27275.
  Acyl-carrier protein => Pantetheine 4'-phosphate + Apo-[acyl-carrier protein]. Acyl-carrier protein + H2O <=> Pantetheine 4'-phosphate + Apo-[acyl-carrier protein] (R01623, EC 3.1.4.14). Catalysed by acyl carrier protein phosphodiesterase: GXP67_04910.
  Pyruvate => (S)-2-Acetolactate. (S)-2-Acetolactate + CO2 <=> 2 Pyruvate (R00226, EC 2.2.1.6). Catalysed by acetolactate synthase I/II/III large subunit: ilvB (GXP67_32420); acetolactate synthase I/III small subunit: ilvN (GXP67_32415).
  (S)-2-Acetolactate => (R)-2,3-Dihydroxy-3-methylbutanoate. (R)-2,3-Dihydroxy-3-methylbutanoate + NADP+ <=> (S)-2-Acetolactate + NADPH + H+ (R04439, EC 1.1.1.86). Catalysed by ketol-acid reductoisomerase: ilvC (GXP67_32410).
  (R)-2,3-Dihydroxy-3-methylbutanoate => 3-Methyl-2-oxobutanoic acid. (R)-2,3-Dihydroxy-3-methylbutanoate <=> 3-Methyl-2-oxobutanoic acid + H2O (R04441, EC 4.2.1.9). Catalysed by dihydroxy-acid dehydratase: ilvD (GXP67_32425).
  Pantetheine => Pantetheine 4'-phosphate. ATP + Pantetheine <=> ADP + Pantetheine 4'-phosphate (R02971, EC 2.7.1.33). Catalysed by type III pantothenate kinase: GXP67_18785.
  N-((R)-Pantothenoyl)-L-cysteine => (R)-4'-Phosphopantothenoyl-L-cysteine. ATP + N-((R)-Pantothenoyl)-L-cysteine <=> ADP + (R)-4'-Phosphopantothenoyl-L-cysteine (R04391, EC 2.7.1.33). Catalysed by type III pantothenate kinase: GXP67_18785.

The pathway described above: Pantothenate and CoA biosynthesis - Rhodocytophaga rosea
KEGG pathway rhoz00770
Class: Metabolism > Metabolism of cofactors and vitamins

Modules complete in this genome
  Valine/isoleucine biosynthesis, pyruvate => valine / 2-oxobutanoate => isoleucine (M00019)
  Pantothenate biosynthesis, valine/L-aspartate => pantothenate (M00119)
  Coenzyme A biosynthesis, pantothenate => CoA (M00120)
